One subsystem of Path2Models BMID000000140990, a genome-scale metabolic model of Rickettsia philipii (strain 364D): 7 reactions and 4 genes.
The model assigns no subsystems; reactions are grouped by the KEGG pathway of their KEGG reaction, so a group may be only a fragment of its pathway. Arrows are two-way because the pipeline did not curate directions.

1. L-Glutamate:ammonia ligase (ADP-forming), EC 6.3.1.2
   H(+) + L-glutamine zwitterion + ADP + phosphate <=> NH4(+) + ATP + L-glutamate  (intracellular)
   Genes: RSA_03725

2. L-glutamate:NAD+ oxidoreductase (deaminating), EC 1.4.1.2, 1.4.1.3, 1.4.1.4
   H2O + NAD(+) + L-glutamate <=> H(+) + NADH(2-) + NH4(+) + 2-oxoglutarate  (intracellular)
   Genes: RSA_06490 or RSA_00655

3. L-erythro-4-hydroxyglutamate:2-oxoglutarate aminotransferase, EC 2.6.1.1, 2.6.1.23
   2-oxoglutarate + 4-hydroxy-L-glutamate(1-) <=> L-glutamate + D-4-hydroxy-2-oxoglutarate  (intracellular)
   Genes: RSA_00655

4. D-Aspartate:2-oxoglutarate aminotransferase, EC 2.6.1.21
   4-hydroxy-L-glutamate(1-) + oxaloacetate <=> D-4-hydroxy-2-oxoglutarate + D-aspartate(1-)  (intracellular)
   Genes: RSA_00655

5. L-Glutamine amidohydrolase, EC 1.4.1.13, 1.4.7.1, 3.5.1.2, 3.5.1.38, 4.3.3.6, 6.3.5.4, 6.3.5.5
   H2O + L-glutamine zwitterion <=> NH4(+) + L-glutamate  (intracellular)
   Genes: RSA_03725

6. L-Glutamate:NADP+ oxidoreductase (deaminating), EC 1.4.1.13, 1.4.1.2, 1.4.1.3, 1.4.1.4
   H2O + NADP(+) + L-glutamate <=> H(+) + NH4(+) + 2-oxoglutarate + NADPH  (intracellular)
   Genes: RSA_00655 or RSA_06490

7. ATP:N-acetyl-L-glutamate 5-phosphotransferase, EC 2.7.2.8
   ATP + N-acetyl-L-glutamate(2-) <=> N-acetyl-L-gamma-glutamyl phosphate(3-) + ADP  (intracellular)
   Genes: RSA_00755

Subsystem: Arginine and proline metabolism